RNA processing > RNA surveillance > mRNA deadenylation-dependent decay > mRNA decapping complex > regulatory component DCP1
Utricularia gibba, MapMan bin assignment (PLAZA 5.0)

Identifier: 16.4.2.2.1
Parent bin: RNA processing > RNA surveillance > mRNA deadenylation-dependent decay > mRNA decapping complex

Genes assigned to this bin (3):
- unitig_899.g14957
- unitig_27.g25033
- unitig_699.g19177
